A KEGG organism pathway
Organism: Aeromonas jandaei (Prokaryotes > Bacteria > other Gammaproteobacteria > Aeromonas)
Genes are placed on KEGG's reference pathway by orthology. The organism may not use every step.
Only part of this genome's gene assignments is listed here.

Genes:
  I6H43_04945: hypothetical protein [K01972; EC 6.5.1.2]
  dnaB (I6H43_15345): replicative DNA helicase [K02314; EC 5.6.2.3]
  I6H43_07175: DNA primase [K02316; EC 2.7.7.101]
  polA (I6H43_08980): DNA polymerase I [K02335; EC 2.7.7.7]
  dnaE (I6H43_05280): DNA polymerase III subunit alpha [K02337; EC 2.7.7.7]
  dnaN (I6H43_10685): DNA polymerase III subunit beta [K02338; EC 2.7.7.7]
  I6H43_12075: DNA polymerase III subunit chi [K02339; EC 2.7.7.7]
  holA (I6H43_15755): DNA polymerase III subunit delta [K02340; EC 2.7.7.7]
  holB (I6H43_00080): DNA polymerase III subunit delta' [K02341; EC 2.7.7.7]
  dnaQ (I6H43_18300): DNA polymerase III subunit epsilon [K02342; EC 2.7.7.7]
  I6H43_20375: 3'-5' exonuclease [K02342; EC 2.7.7.7]
  dnaX (I6H43_01050): DNA polymerase III subunit gamma/tau [K02343; EC 2.7.7.7]
  I6H43_07300: DNA polymerase III subunit psi [K02344; EC 2.7.7.7]
  I6H43_06485: DUF3283 family protein [K02345; EC 2.7.7.7]
  I6H43_17660: DUF3283 family protein [K02345; EC 2.7.7.7]
  I6H43_08265: single-strand DNA-binding protein [K03111]
  rnhA (I6H43_18295): ribonuclease HI [K03469; EC 3.1.26.4]
  rnhB (I6H43_05285): ribonuclease HII [K03470; EC 3.1.26.4]

Name of this pathway: DNA replication - Aeromonas jandaei
KEGG pathway ajd03030
Class: Genetic Information Processing > Replication and repair
